Ethanolamine degradation in Pseudoduganella dura

Class: Amine and polyamine degradation. Proteins placed by automatic annotation (unreviewed entries).

Member: ethanolamine ammonia-lyase (EC 4.3.1.7). Genes: eutC (GJV26_24655, A0A6I3XPE2), eutB (GJV26_24660, A0A6I3XQM5)
  ethanolamine = acetaldehyde + NH4(+) [RHEA:15313]
